Riboflavin metabolism in Oleispira sp.
Subsystem of Oleispira_sp__MAG_03__testmultiplegenomes_RAST_fbamodel_SEED_model (TheMEMOLab/SalmonMicrobialGenomeAtlas_SMGA), a genome-scale metabolic model of Oleispira sp.. It holds 9 reactions and 7 genes.
The model file names no subsystems; reactions are grouped by the subsystem or pathway that their identifiers have in BiGG, VMH, KEGG or MetaCyc, so a group may be only a fragment of its pathway.

1. D ribulose 5 phosphate formate lyase L 3 4 dihydroxybutan 2 one 4 phosphate forming, EC 4.1.99.12
   D-Ribulose5-phosphate -> Formate + H+ + 3-4-dihydroxy-2-butanone4-phosphate  (cytosol_0)
   Genes: Oleispira_sp._MAG_03__testmultiplegenomes.RAST.CDS.2003

2. 5 amino 6 D ribitylaminouracil butanedionetransferase, EC 2.5.1.78
   4--1-D-Ribitylamino-5-aminouracil + 3-4-dihydroxy-2-butanone4-phosphate -> 2 H2O + Phosphate + H+ + 6-7-Dimethyl-8--1-D-ribityllumazine  (cytosol_0)
   Genes: Oleispira_sp._MAG_03__testmultiplegenomes.RAST.CDS.2004

3. 6 7 Dimethyl 8 1 D ribityllumazine 6 7 dimethyl 8 1 D ribityllumazine 2 3 butanediyltransferase, EC 2.5.1.9
   H+ + 2 6-7-Dimethyl-8--1-D-ribityllumazine -> Riboflavin + 4--1-D-Ribitylamino-5-aminouracil  (cytosol_0)
   Genes: Oleispira_sp._MAG_03__testmultiplegenomes.RAST.CDS.2002 or Oleispira_sp._MAG_03__testmultiplegenomes.RAST.CDS.3125

4. ATP:riboflavin 5'-phosphotransferase, EC 2.7.1.26
   ATP + Riboflavin <-> ADP + FMN + H+  (cytosol_0)
   Genes: Oleispira_sp._MAG_03__testmultiplegenomes.RAST.CDS.3301

5. ATP:FMN adenylyltransferase, EC 2.7.7.2
   ATP + FMN -> PPi + FAD  (cytosol_0)
   Genes: Oleispira_sp._MAG_03__testmultiplegenomes.RAST.CDS.3301

6. GTP 7 8 8 9 dihydrolase diphosphate forming, EC 3.5.4.25
   3 H2O + GTP -> PPi + Formate + 3 H+ + 2,5-Diamino-6-(5'-phosphoribosylamino)-4-pyrimidineone  (cytosol_0)
   Genes: Oleispira_sp._MAG_03__testmultiplegenomes.RAST.CDS.2003 or Oleispira_sp._MAG_03__testmultiplegenomes.RAST.CDS.1623

7. 2 5 Diamino 6 hydroxy 4 5 phosphoribosylamino pyrimidine 2 aminohydrolase, EC 3.5.4.26
   H2O + H+ + 2,5-Diamino-6-(5'-phosphoribosylamino)-4-pyrimidineone -> NH3 + 5-Amino-6--5-phosphoribosylaminouracil  (cytosol_0)
   Genes: Oleispira_sp._MAG_03__testmultiplegenomes.RAST.CDS.2001

8. 5-amino-6-(5-phosphoribitylamino)uracil:NADP+ 1'-oxidoreductase, EC 1.1.1.193
   NADP + 5-Amino-6--5-phosphoribitylaminouracil <-> NADPH + H+ + 5-Amino-6--5-phosphoribosylaminouracil  (cytosol_0)
   Genes: Oleispira_sp._MAG_03__testmultiplegenomes.RAST.CDS.2001

9. 2,5-diamino-6-ribitylamino-4(3H)-pyrimidinone 5'-phosphate deaminase, EC 3.5.4.-
   H2O + H+ + 2,5-diamino-6-ribitylamino-4(3H)-pyrimidinone 5'-phosphate -> NH3 + 5-Amino-6--5-phosphoribitylaminouracil  (cytosol_0)
   Genes: Oleispira_sp._MAG_03__testmultiplegenomes.RAST.CDS.2001